One subsystem of Gut microbiome atlas model msp_1929, a genome-scale metabolic model of unclassified ML615J-28 Tenericutes (metagenomic species pangenome msp_1929): 9 reactions.
The model file names no subsystems; reactions are grouped by the subsystem or pathway that their identifiers have in BiGG, VMH, KEGG or MetaCyc, so a group may be only a fragment of its pathway.

1. L-Tyrosine:2-oxoglutarate aminotransferase, EC 2.6.1.1, 2.6.1.1, 2.6.1.9, 2.6.1.5, 2.6.1.57, 2.6.1.9
   2-Oxoglutarate + L-Tyrosine <-> L-Glutamate + p-hydroxyphenylpyruvate  (cytosol)

2. rxn03397, EC 2.1.1.-
   S-Adenosyl-L-methionine + 2-Octaprenyl-6-methoxy-1,4-benzoquinone -> S-Adenosyl-homocysteine + H+ + 2-Octaprenyl-3-methyl-6-methoxy-1,4-benzoquinone  (cytosol)

3. rxn04673, EC 2.5.1.-
   1-4-Dihydroxy-2-naphthoate + Phytyl diphosphate -> CO2 + PPi + H+ + Demethylphylloquinone  (cytosol)

4. rxn04674, EC 2.1.1.-
   S-Adenosyl-L-methionine + Demethylphylloquinone -> S-Adenosyl-homocysteine + H+ + Vitamin K1  (cytosol)

5. S-adenosyl-L-methionine:gamma-tocopherol 5-O-methyltransferase, EC 2.1.1.95
   S-Adenosyl-L-methionine + gamma-Tocopherol -> S-Adenosyl-homocysteine + H+ + Vitamin E  (cytosol)

6. s-adenosylmethione:2-demethylmenaquinol methyltransferase, EC 2.1.1.-
   S-Adenosyl-L-methionine + H+ + 2dmmq7 -> S-Adenosyl-homocysteine + mql7  (cytosol)

7. rxn07332, EC 2.1.1.-, 2.1.1.295
   S-Adenosyl-L-methionine + 2-Methyl-6-phytylquinol -> S-Adenosyl-homocysteine + H+ + 2,3-Dimethyl-5-phytylquinol  (cytosol)

8. rxn07335, EC 2.1.1.95
   S-Adenosyl-L-methionine + delta-Tocopherol -> S-Adenosyl-homocysteine + H+ + beta-Tocopherol  (cytosol)

9. 2-succinyl-5-enolpyruvyl-6-hydroxy-3-cyclohexene-1-carboxylate, EC 2.2.1.9
   2-Oxoglutarate + H+ + Isochorismate -> CO2 + 2-Succinyl-5-enolpyruvyl-6-hydroxy-3-cyclohexene-1-carboxylate  (cytosol)

Subsystem: Ubiquinone and other terpenoid-quinone biosynthesis